Polyketide sugar unit biosynthesis - Liquorilactobacillus hordei
KEGG pathway lhw00523
Organism: Liquorilactobacillus hordei (Prokaryotes > Bacteria > Bacilli > Liquorilactobacillus)
Derived from the reference map by orthology, which does not show that the pathway is active here.
Class: Metabolism > Metabolism of terpenoids and polyketides

## dTDP-L-Rha biosynthesis, Glc-1P => dTDP-L-Rha (module M00793, complete in this genome)
(1) D-Glucose 1-phosphate => dTDP-glucose. dTTP + D-Glucose 1-phosphate <=> Diphosphate + dTDP-glucose (R02328, EC 2.7.7.24). Catalysed by glucose-1-phosphate thymidylyltransferase: BSQ49_04010.
(2) dTDP-glucose => dTDP-4-oxo-6-deoxy-D-glucose. dTDP-glucose <=> dTDP-4-oxo-6-deoxy-D-glucose + H2O (R06513, EC 4.2.1.46). Catalysed by dTDP-glucose 4,6-dehydratase: BSQ49_04020.
(3) dTDP-4-oxo-6-deoxy-D-glucose <=> dTDP-4-dehydro-beta-L-rhamnose (R06514, EC 5.1.3.13). Catalysed by dTDP-4-dehydrorhamnose 3,5-epimerase: BSQ49_04015, BSQ49_09425.
(4) dTDP-4-dehydro-beta-L-rhamnose => dTDP-L-rhamnose. dTDP-L-rhamnose + NADP+ <=> dTDP-4-dehydro-beta-L-rhamnose + NADPH + H+ (R02777, EC 1.1.1.133). Catalysed by dTDP-4-dehydrorhamnose reductase: BSQ49_04025.

## Modules complete in this genome
  dTDP-L-Rha biosynthesis, Glc-1P => dTDP-L-Rha (M00793)
